# Photosynthesis > photophosphorylation > chlororespiration > NADH dehydrogenase-like (NDH) complex > membrane subcomplex M > component NdhC

Organism: Aegilops tauschii
Source: MapMan bin assignment (PLAZA 5.0)

Genes assigned to this bin (1):
- AET0Gv20072400

Identifier: 1.1.8.1.1.3
Parent bin: Photosynthesis > photophosphorylation > chlororespiration > NADH dehydrogenase-like (NDH) complex > membrane subcomplex M
